One subsystem of EMBL GEMs Saccharomonospora glauca K62, a genome-scale metabolic model of Saccharomonospora glauca K62: 4 reactions and 3 genes.
The model file names no subsystems; reactions are grouped by the subsystem or pathway that their identifiers have in BiGG, VMH, KEGG or MetaCyc, so a group may be only a fragment of its pathway.

reaction | equation | compartment | EC | gene rule | PMID
Benzaldehyde dehydrogenase | H2O + NAD+ + Benzaldehyde => 2 H+ + NADH + Benzoate | cytosol | 1.2.1.29 | WP_005464768.1 or WP_005466907.1 | -
Succinyl:benzoate CoA transferase | 4 H+ + Succinyl-CoA + Benzoate <=> Succinate + Benzoyl-CoA | cytosol | - | WP_005465686.1 | -
Succinyl:4-hydroxybenzoate CoA transferase | 4-Hydroxybenzoate + Succinyl-CoA <=> Succinate + 4 hydroxybenoyl CoA | cytosol | - | WP_005465686.1 | -
VNDH 2 | H2O + NAD+ + 4-Hydroxybenzaldehyde => 4-Hydroxybenzoate + 2 H+ + NADH | cytosol | 1.2.1.64 | WP_005466907.1 | -

Genes: WP_005464768.1, WP_005466907.1, WP_005465686.1

Subsystem: Aromatic Compound degradation